EMBL GEMs Phoenicibacter massiliensis Marseille P3241: genome-scale metabolic model of Phoenicibacter massiliensis Marseille P3241
Built automatically with CarveMe from the RefSeq genome (Machado et al. 2018, PMID 30192979).

The model has 817 reactions, 648 metabolites and 323 genes. Metabolites by compartment: cytosol 482, extracellular space 92, periplasm 74.
The model file names no subsystems; reactions are grouped by the subsystem or pathway that their identifiers have in BiGG, VMH, KEGG or MetaCyc, so a group may be only a fragment of its pathway.

Subsystems (reactions, genes):
- Exchange and demand reactions: 93, 0
- Glycerophospholipid metabolism: 77, 7
- Cofactor and Prosthetic Group Biosynthesis: 70, 49
- Transport: 52, 39
- Cell Envelope Biosynthesis: 52, 24
- Transport, Inner Membrane: 50, 12
- Nucleotide Salvage Pathway: 46, 22
- Alternate Carbon Metabolism: 26, 21
- Transport, extracellular: 26, 11
- Tyrosine, Tryptophan, and Phenylalanine Metabolism: 23, 23
- Purine and Pyrimidine Biosynthesis: 20, 18
- Transport, Outer Membrane Porin: 16, 0
- Membrane Lipid Metabolism: 15, 1
- Valine, leucine, and isoleucine metabolism: 15, 11
- Arginine and proline metabolism: 14, 14
- Methionine Metabolism: 12, 6
- Glycolysis / Gluconeogenesis: 12, 11
- Reactions with no subsystem: 12, 12
- Threonine and Lysine Metabolism: 12, 10
- Cysteine Metabolism: 10, 6
- Histidine metabolism: 10, 10
- Inorganic Ion Transport and Metabolism: 9, 4
- Glycine and Serine Metabolism: 7, 8
- Pentose phosphate pathway: 7, 6
- Amino acids and related molecules: 6, 5
- Citric Acid Cycle: 6, 3
- Folate Metabolism: 6, 5
- Amino Acid Metabolism: 6, 7
- Murein Recycling: 5, 1
- Fatty acid synthesis: 5, 0
- Murein Biosynthesis: 5, 3
- Pyruvate metabolism: 4, 3
- Aromatic Compounds Degradation, B Ketoadipate pathway: 4, 1
- Tyrosine metabolism: 3, 1
- 4 hydroxyphenylacetate catabolism: 3, 0
- Lysine biosynthesis: 3, 1
- Nucleotide Metabolism: 3, 3
- Alanine and Aspartate Metabolism: 3, 3
- Aromatic Compound degradation: 3, 0
- Fatty Acid Metabolism: 3, 0
- Energy Metabolism: 3, 1
- Glutamate metabolism: 3, 2
- Methylglyoxal Metabolism: 3, 3
- Glycine, serine, alanine, and threonine metabolism: 3, 2
- Vitamins and Cofactor Biosynthesis: 3, 3
- Anaplerotic Reactions: 3, 3
- Tryptophan metabolism: 2, 1
- Nitrogen metabolism: 2, 1
- Polyprenyl Metabolism: 2, 1
- Fructose and mannose metabolism: 2, 2
- Oxidative Phosphorylation: 2, 2
- Glyoxylate Metabolism: 2, 1
- Glyoxylate and dicarboxylate metabolism: 2, 0
- Biomass and maintenance functions: 2, 3
- Sulfur metabolism: 2, 0
- Respiration: 2, 2
- Transport, Outer Membrane: 1, 0
- Propanoate metabolism: 1, 0
- Nucleotides: 1, 1
- IMP Biosynthesis: 1, 1
- Stickland Reaction: 1, 1
- Phenylalanine, tyrosine and tryptophan biosynthesis: 1, 2
- ATP-driven transport: 1, 3
- ARG transport: 1, 1
- Pyrimidine metabolism: 1, 1
- Purine metabolism: 1, 0
- Wood Ljungadhl Pathway: 1, 1
- Calvin cycle/Pentose phosphate pathway: 1, 1
- Butanoate metabolism: 1, 1
- Citrate cycle (TCA cycle): 1, 1
- Carbohydrates and related molecules: 1, 0
- NAD Metabolism: 1, 1
- Nicotinate and nicotinamide metabolism: 1, 1
- Folate biosynthesis: 1, 0
- TCA cycle: 1, 3
- Central Metabolism: 1, 1
- CoA Biosynthesis: 1, 1
- Nucleotides and nucleic acids: 1, 1
- Oxidoreduction of electron transfer metabolites: 1, 0
- Thiamine metabolism: 1, 0
- Aminosugar metabolism: 1, 1

Biomass reaction Biomass reaction: 0.000215957 10-Formyltetrahydrofolate + 0.497466 L-Alanine + 0.000215957 S-Adenosyl-L-methionine + 0.286451 L-Arginine + 0.233442 L-Asparagine + 0.233442 L-Aspartate + 52.4155 ATP + 0.00504062 Calcium + 0.00504062 Chloride + 0.000557809 Coenzyme A + 9.68419e-05 Co2+ + 0.129292 CTP + 0.000686609 Cu2+ + 0.0886878 L-Cysteine + 0.0253397 DATP + 0.0261638 DCTP + 0.0261638 DGTP + 0.0253397 DTTP + 0.000215957 Flavin adenine dinucleotide oxidized + 0.00650293 Fe2+ + 0.00756142 Fe3+ + 0.254849 L-Glutamine + 0.254849 L-Glutamate + 0.59329 Glycine + 0.208303 GTP + 47.0666 H2O + 0.0917461 L-Histidine + 0.281354 L-Isoleucine + 0.189029 Potassium + 0.436303 L-Leucine + 0.332324 L-Lysine + 0.148832 L-Methionine + 0.00840103 Magnesium + 0.000215957 5,10-Methylenetetrahydrofolate + 0.000669178 Mn2+ + 9.68419e-05 Menaquinol 8 + 0.00177318 Nicotinamide adenine dinucleotide + 0.000432883 Nicotinamide adenine dinucleotide phosphate + 0.179414 L-Phenylalanine + 0.214074 L-Proline + 0.000215957 Pyridoxal 5'-phosphate + 0.000215957 Riboflavin + 0.208977 L-Serine + 0.004201 Sulfate + 0.000215957 5,6,7,8-Tetrahydrofolate + 0.000215957 Thiamine diphosphate + 0.245675 L-Threonine + 0.0550478 L-Tryptophan + 0.133541 L-Tyrosine + 0.0968419 Undecaprenyl-diphospho-N-acetylmuramoyl-(N-acetylglucosamine)-L-ala-D-glu-meso-2,6-diaminopimeloyl-D-ala-D-ala + 0.139553 UTP + 0.409798 L-Valine + 0.000330231 Zinc => 52.2462 ADP + 52.2462 H+ + 52.242 Phosphate + 0.749462 Diphosphate